A KEGG organism pathway
Organism: Corynebacterium pyruviciproducens (Prokaryotes > Bacteria > Actinomycetota > Corynebacterium)
Genes are placed on KEGG's reference pathway by orthology. The organism may not use every step.

Reactions
* 2-Oxo-3-hydroxy-4-phosphobutanoate <=> O-Phospho-4-hydroxy-L-threonine. O-Phospho-4-hydroxy-L-threonine + 2-Oxoglutarate <=> 2-Oxo-3-hydroxy-4-phosphobutanoate + L-Glutamate (R05085, EC 2.6.1.52). Catalysed by phosphoserine aminotransferase: serC (CYJ47_08715).
* D-Ribose 5-phosphate + D-Glyceraldehyde 3-phosphate + L-Glutamine => Pyridoxal phosphate. D-Ribose 5-phosphate + D-Glyceraldehyde 3-phosphate + L-Glutamine <=> Pyridoxal phosphate + L-Glutamate + 3 H2O + Orthophosphate (R10089, EC 4.3.3.6). Catalysed by pyridoxal 5'-phosphate synthase pdxS subunit: pdxS (CYJ47_05375); pyridoxal 5'-phosphate synthase pdxT subunit: pdxT (CYJ47_05390).
* O-Phospho-4-hydroxy-L-threonine => 4-Hydroxy-L-threonine. O-Phospho-4-hydroxy-L-threonine + H2O <=> 4-Hydroxy-L-threonine + Orthophosphate (R05086, EC 4.2.3.1). Catalysed by threonine synthase: thrC (CYJ47_07150).
* Pyridoxal => Pyridoxal phosphate. ATP + Pyridoxal <=> ADP + Pyridoxal phosphate (R00174, EC 2.7.1.35). Catalysed by pyridoxine kinase: CYJ47_12010.
* Pyridoxine => Pyridoxine phosphate. ATP + Pyridoxine <=> ADP + Pyridoxine phosphate (R01909, EC 2.7.1.35). Catalysed by pyridoxine kinase: CYJ47_12010.
* Pyridoxamine => Pyridoxamine phosphate. ATP + Pyridoxamine <=> ADP + Pyridoxamine phosphate (R02493, EC 2.7.1.35). Catalysed by pyridoxine kinase: CYJ47_12010.

Name of this pathway: Vitamin B6 metabolism - Corynebacterium pyruviciproducens
KEGG pathway cpyr00750
Class: Metabolism > Metabolism of cofactors and vitamins

Modules complete in this genome
* Pyridoxal phosphate biosynthesis, R5P + glyceraldehyde-3P + glutamine => pyridoxal-P (M00916)
